MapMan bin: Cell cycle organisation > DNA replication > preinitiation > MCM replicative DNA helicase complex > associated component BICE1
Species: Punica granatum
Database: MapMan bin assignment (PLAZA 5.0)
Identifier: 13.2.1.2.8
Parent bin: Cell cycle organisation > DNA replication > preinitiation > MCM replicative DNA helicase complex

Genes assigned to this bin (1):
- PGR031G3887
